Organism: Zea mays CML228
Source: MaizeGDB_E2P2_CML228 E2P2 pathway table (computationally predicted pathway/genome database)

Reaction steps:
1. (E)-4-coumaroyl-CoA + NADPH + H+ => dihydro-4-coumaroyl-CoA + NADP+ (EC 1.3.1.117)
   no enzyme is linked to this step in the database
2. dihydro-4-coumaroyl-CoA + 3 malonyl-CoA + 3 H+ => phloretin + 4 coenzyme A + 3 CO2 (EC 2.3.1.74)
   enzyme: chalcone synthase, encoded by Zm00022ab045910, Zm00022ab114590, Zm00022ab200590, Zm00022ab200630, Zm00022ab223850, Zm00022ab444960
3. UDP-α-D-glucose + phloretin => phlorizin + UDP (EC 2.4.1.357)
   no enzyme is linked to this step in the database

Genes (6): Zm00022ab045910, Zm00022ab114590, Zm00022ab200590, Zm00022ab200630, Zm00022ab223850, Zm00022ab444960

This is the pathway phloridzin biosynthesis

Identifier: PWY-6515
Pathway class: Flavonoid Biosynthesis
Expected taxonomic range: Viridiplantae
Expected taxonomic range: Viridiplantae
References: PMID 20356611, 20410591

Summary (from the reference record of this pathway):
phlorizin is a phenylproponoid derivative also known as phloretin 2-beta glucoside, it is a dihydrochalcone and the structure closely resembles the precursors chalcones [PMID 20356611]. phlorizin was first discovered in 1835 as a bitter tasting compound in barks of apple trees. Its distribution in the plant kingdom seems more widely present in the Malus species. Tissue distribution of the compound differs considerably; in Malus pumila and Lithocarpus polystachyus it mainly exists in fruits, in Malus hupehensis it is found in the stem and root barks, young leaves and fruits. The root bark contained more of it than the stem bark [PMID 20410591]. In Malus domestica, 90% of the soluble phenolics in the leaves is that of the dihydrochalcone phlorizin. This compound has been used for medicinal properties for a long time, modern medicine uses it in the control of blood sugar levels, protective agent to the heart from scavenging oxygen free radicals and antioxidant injuries. Studies have also shown that phlorizin has estrogenic and antiestrogenic activities [PMID 20410591]. Dihydrochalcones are related to flavonoids but very less is known about their biosynthetic route, some enzymes have been cloned and it seems to depend on the presence of a dehydrogenase that can convert the substrate p-dihydrocoumaroyl-CoA from 4-coumaroyl-CoA. No phlorizin biosynthesis occurs in Pyrus communis which is a closely related species of apples. This is due to the absence of the enzyme capable of catalyzing the first step of the biosynthesis namely the formation of p-dihydrocoumaroyl-CoA from 4-coumaroyl-CoA.
